Organism: Allosphingosinicella deserti. Proteins placed by automatic annotation (unreviewed entries).

Member: L-erythrulose-1-phosphate isomerase (EC 5.3.1.33). Genes: tpiA (C7I55_14645, A0A2P7QPD5)
  L-erythrulose 1-phosphate = D-erythrulose 4-phosphate [RHEA:49588]

Pathway: erythritol degradation (carbohydrate metabolism) in Allosphingosinicella deserti.
